LPS core biosynthesis in Grimontia sedimenti

Class: Bacterial outer membrane biogenesis. Proteins placed by automatic annotation (unreviewed entries).

Member: D-glycero-beta-D-manno-heptose 1-phosphate adenylyltransferase (EC 2.7.7.70); D-glycero-beta-D-manno-heptose-7-phosphate kinase (EC 2.7.1.167). Genes: hldE (G5S52_21935, A0A6M1RD59)
  D-glycero-beta-D-manno-heptose 1-phosphate + ATP + H(+) = ADP-D-glycero-beta-D-manno-heptose + diphosphate [RHEA:27465]
  D-glycero-beta-D-manno-heptose 7-phosphate + ATP = D-glycero-beta-D-manno-heptose 1,7-bisphosphate + ADP + H(+) [RHEA:27473]
Member: lipid IVA 3-deoxy-D-manno-octulosonic acid transferase (EC 2.4.99.12). Genes: G5S52_16460 (A0A6M1RGC1)
  lipid IVA (E. coli) + CMP-3-deoxy-beta-D-manno-octulosonate = alpha-Kdo-(2->6)-lipid IVA (E. coli) + CMP + H(+) [RHEA:28066]
Member: 3-deoxy-D-manno-octulosonic acid kinase (EC 2.7.1.166). Genes: kdkA (G5S52_16455, A0A6M1RA93)
  an alpha-Kdo-(2->6)-lipid IVA + ATP = a 4-O-phospho-alpha-Kdo-(2->6)-lipid IVA + ADP + H(+) [RHEA:74271]
